Sulfur metabolism - Marinobacter salinisoli
KEGG pathway msan00920
Organism: Marinobacter salinisoli (Prokaryotes > Bacteria > other Gammaproteobacteria > Marinobacter)
Projected from a reference pathway through KEGG orthologs, so not all of it need apply to this organism.
Class: Metabolism > Energy metabolism

Sulfur is an essential element for life and the metabolism of organic sulfur compounds plays an important role in the global sulfur cycle. Sulfur occurs in various oxidation states ranging from +6 in sulfate to -2 in sulfide (H2S). Sulfate reduction can occur in both an energy consuming assimilatory pathway and an energy producing dissimilatory pathway. The assimilatory pathway, which is found in a wide range of organisms, produces reduced sulfur compounds for the biosynthesis of S-containing amino acids and does not lead to direct excretion of sulfide. In the dissimilatory pathway, which is restricted to obligatory anaerobic bacterial and archaeal lineages, sulfate (or sulfur) is the terminal electron acceptor of the respiratory chain producing large quantities of inorganic sulfide. Both pathways start from the activation of sulfate by reaction with ATP to form adenylyl sulfate (APS). In the assimilatory pathway APS is converted to 3'-phosphoadenylyl sulfate (PAPS) and then reduced to sulfite, and sulfite is further reduced to sulfide by the assimilatory sulfite reductase. In the dissimilatory pathway APS is directly reduced to sulfite, and sulfite is further reduced to sulfide by the dissimilatory sulfite reductase. The capacity for oxidation of sulfur is quite widespread among bacteria and archaea, comprising phototrophs and chemolithoautotrophs. The SOX (sulfur-oxidation) system is a well-known sulfur oxidation pathway and is found in both photosynthetic and non-photosynthetic sulfur-oxidizing bacteria. Green sulfur bacteria and purple sulfur bacteria carry out anoxygenic photosynthesis with reduced sulfur compounds such as sulfide and elemental sulfur, as well as thiosulfate (in some species with the SOX system), as the electron donor for photoautotrophic growth. In some chemolithoautotrophic sulfur oxidizers (such as Thiobacillus denitrificans), it has been suggested that dissimilatory sulfur reduction enzymes operate in the reverse direction, forming a sulfur oxidation pathway from sulfite to APS and then to sulfate.

Cysteine biosynthesis, serine => cysteine (module M00021, complete in this genome)
Step 1: L-Serine => O-Acetyl-L-serine. L-Serine + Acetyl-CoA <=> O-Acetyl-L-serine + CoA (R00586, EC 2.3.1.30). Catalysed by serine O-acetyltransferase: cysE (LPB19_12950).
Step 2: O-Acetyl-L-serine + Hydrogen sulfide => L-Cysteine. O-Acetyl-L-serine + Hydrogen sulfide <=> L-Cysteine + Acetate (R00897, EC 2.5.1.47). Catalysed by cysteine synthase: cysK (LPB19_02820), LPB19_03450.

Assimilatory sulfate reduction, sulfate => H2S (module M00176, partly present)
Step 1: Sulfate <=> Adenylyl sulfate. ATP + Sulfate <=> Diphosphate + Adenylyl sulfate (R00529, EC 2.7.7.4). Catalysed by sulfate adenylyltransferase subunit 1: cysN (LPB19_15435); sulfate adenylyltransferase subunit 2: cysD (LPB19_14780), cysD (LPB19_15430).
Step 2: Adenylyl sulfate => 3'-Phosphoadenylyl sulfate. ATP + Adenylyl sulfate <=> ADP + 3'-Phosphoadenylyl sulfate (R00509, EC 2.7.1.25). Catalysed by adenylylsulfate kinase: cysC (LPB19_14985).
Step 3: 3'-Phosphoadenylyl sulfate => Sulfite. Thioredoxin + 3'-Phosphoadenylyl sulfate <=> Thioredoxin disulfide + Sulfite + Adenosine 3',5'-bisphosphate (R02021, EC 1.8.4.8). Catalysed by phosphoadenosine phosphosulfate reductase: LPB19_11010.
Step 4: Sulfite <=> Hydrogen sulfide. Hydrogen sulfide + 3 NADP+ + 3 H2O <=> Sulfite + 3 NADPH + 3 H+ (R00858, EC 1.8.1.2). Catalysed by sulfite reductase (NADPH) hemoprotein beta-component: LPB19_11290.

Dimethylsulfoniopropionate (DMSP) degradation, demethylation pathway, DMSP => methanethiol (module M00990, partly present)
Step 1: S,S-Dimethyl-beta-propiothetin => 3-(Methylthio)propanoate. Reaction R10333. No gene is listed for this step.
Step 2: 3-(Methylthio)propanoate => 3-(Methylthio)propanoyl-CoA. ATP + 3-(Methylthio)propanoate + CoA <=> AMP + Diphosphate + 3-(Methylthio)propanoyl-CoA (R10820, EC 6.2.1.44). Catalysed by 3-(methylthio)propionyl---CoA ligase: LPB19_09040.
Step 3: 3-(Methylthio)propanoyl-CoA => 3-(Methylthio)acryloyl-CoA. 3-(Methylthio)propanoyl-CoA + Acceptor <=> 3-(Methylthio)acryloyl-CoA + Reduced acceptor (R11130, EC 1.3.99.41). Catalysed by 3-(methylsulfanyl)propanoyl-CoA dehydrogenase: LPB19_03855, LPB19_15505, LPB19_15510.
Step 4: 3-(Methylthio)acryloyl-CoA => Methanethiol + Acetaldehyde. Reaction R10936. No gene is listed for this step.

Further reactions
* Thiosulfate => Sulfate. Thiosulfate + 5 H2O + 8 Ferricytochrome c <=> 2 Sulfate + 8 Ferrocytochrome c + 10 H+ (R10151). Catalysed by L-cysteine S-thiosulfotransferase: soxA (LPB19_11855); L-cysteine S-thiosulfotransferase: soxX (LPB19_11840); S-sulfosulfanyl-L-cysteine sulfohydrolase: soxB (LPB19_11865); sulfane dehydrogenase subunit SoxC: soxC (LPB19_11830); sulfur-oxidizing protein SoxY: soxY (LPB19_11845); sulfur-oxidizing protein SoxZ: soxZ (LPB19_11850); S-disulfanyl-L-cysteine oxidoreductase SoxD: LPB19_11835.
* 3'-Phosphoadenylyl sulfate => Adenylyl sulfate. 3'-Phosphoadenylyl sulfate + H2O <=> Adenylyl sulfate + Orthophosphate (R00508, EC 3.1.3.7). Catalysed by 3'(2'), 5'-bisphosphate nucleotidase: cysQ (LPB19_15140).
* Sulfite => Sulfate. Sulfite + Oxygen + H2O <=> Sulfate + Hydrogen peroxide (R00533, EC 1.8.3.1). Catalysed by sulfite oxidase: LPB19_01470.
* O-Succinyl-L-homoserine + Hydrogen sulfide => Succinate + L-Homocysteine. O-Succinyl-L-homoserine + Hydrogen sulfide <=> L-Homocysteine + Succinate (R01288, EC 2.5.1.-). Catalysed by O-succinylhomoserine sulfhydrylase: LPB19_11175.
* Methanethiol => Dimethyl sulfide. S-Adenosyl-L-methionine + Methanethiol <=> S-Adenosyl-L-homocysteine + Dimethyl sulfide (R11546, EC 2.1.1.334). Catalysed by methanethiol S-methyltransferase: LPB19_00225.
* L-Homoserine => O-Succinyl-L-homoserine. Succinyl-CoA + L-Homoserine <=> CoA + O-Succinyl-L-homoserine (R01777, EC 2.3.1.46). Catalysed by homoserine O-acetyltransferase/O-succinyltransferase: LPB19_05785.

Modules complete in this genome
* Cysteine biosynthesis, serine => cysteine (M00021)
* Sulfur oxidation, SOX system, thiosulfate => sulfate (M00595)
